Bacterial invasion of epithelial cells - Ochotona princeps (American pika)
KEGG pathway opi05100
Organism: Ochotona princeps (American pika) (Eukaryotes > Animals > Mammals > Lagomorpha)
Genes are placed on KEGG's reference pathway by orthology. The organism may not use every step.
Class: Human Diseases > Infectious disease: bacterial

Many pathogenic bacteria can invade phagocytic and non-phagocytic cells and colonize them intracellularly, then become disseminated to other cells. Invasive bacteria induce their own uptake by non-phagocytic host cells (e.g. epithelial cells) using two mechanisms referred to as zipper model and trigger model. Listeria, Staphylococcus, Streptococcus, and Yersinia are examples of bacteria that enter using the zipper model. These bacteria express proteins on their surfaces that interact with cellular receptors, initiating signalling cascades that result in close apposition of the cellular membrane around the entering bacteria. Shigella and Salmonella are the examples of bacteria entering cells using the trigger model. These bacteria use type III secretion systems to inject protein effectors that interact with the actin cytoskeleton.

Interactions and regulation (reference wiring, genes placed by orthology)
* Key: -> activation, -| inhibition, => induced expression, =| repressed expression, --- binding, -+- dissociation, ..> indirect effect, -/- lost interaction, ... state change.
* CDH1 -> CTNNB1
* CTNNB1 is linked to CTNNA1/CTNNA2/CTNNA3 and ARHGAP10 (relation type not given)
* ARHGAP10 -> ACTG1/ACTB
* CBL ubiquitinates MET
* MET phosphorylates GAB1
* GAB1 -> PIK3R1 group (PIK3R1, PIK3R3, PIK3R2, PIK3CA, PIK3CB, PIK3CD); CRKL/CRK
* PIK3R1 group -> CDC42/101535581 [CDC42]
* CDC42/101535581 [CDC42] -> WASL
* WASL -> ACTR2 group (ACTR2, ACTR3, ACTR3B, ARPC5L, ARPC5, ARPC4, ARPC3, ARPC1B, ARPC1A, ARPC2)
* ACTR2 group -> ACTG1/ACTB
* CRKL/CRK -> DOCK1
* DOCK1 -> RAC1/101527518 [RAC1]
* RAC1/101527518 [RAC1] -> WASF1/WASF2
* WASF1/WASF2 -> ACTR2 group
* SRC -> HCLS1; PTK2
* HCLS1 -> DNM1/DNM3/DNM2
* PTK2 -> BCAR1
* BCAR1 phosphorylates PXN
* PXN -> ACTG1/ACTB
* FN1 -> ITGA5/ITGB1/101532669 [ITGB1]
* ITGA5/ITGB1/101532669 [ITGB1] -> ILK
* ILK phosphorylates PXN
* ARHGEF26 -> RHOG
* RHOG -> ELMO1/ELMO2/ELMO3
* ELMO1/ELMO2/ELMO3 -> DOCK1
* RHOA/101535305 [RHOA] -> ACTG1/ACTB
* VCL -> ACTG1/ACTB

Genes
* PIK3CA (101519449): phosphatidylinositol 4,5-bisphosphate 3-kinase catalytic subunit alpha isoform [K00922; EC 2.7.1.153]
* PIK3CB (101533024): phosphatidylinositol 4,5-bisphosphate 3-kinase catalytic subunit beta isoform [K00922; EC 2.7.1.153]
* PIK3CD (101533851): phosphatidylinositol 4,5-bisphosphate 3-kinase catalytic subunit delta isoform isoform X3 [K00922; EC 2.7.1.153]
* DNM1 (101526595): dynamin-1 isoform X1 [K01528; EC 3.6.5.5]
* DNM3 (101528744): dynamin-3 [K01528; EC 3.6.5.5]
* CTNNB1 (101528934): catenin beta-1 isoform X1 [K02105]
* PIK3R1 (101517982): phosphatidylinositol 3-kinase regulatory subunit alpha isoform X1 [K02649]
* PIK3R3 (101528030): phosphatidylinositol 3-kinase regulatory subunit gamma isoform X1 [K02649]
* PIK3R2 (101532354): phosphatidylinositol 3-kinase regulatory subunit beta [K02649]
* 101527518: ras-related C3 botulinum toxin substrate 1-like [K04392]
* RAC1 (101532428): ras-related C3 botulinum toxin substrate 1 [K04392]
* CDC42 (101532470): cell division control protein 42 homolog isoform X1 [K04393]
* 101535581: cell division control protein 42 homolog [K04393]
* CRKL (101519209): crk-like protein [K04438]
* CRK (101527001): adapter molecule crk isoform X1 [K04438]
* RHOA (101525255): transforming protein RhoA isoform X1 [K04513]
* 101535305: transforming protein RhoA-like isoform X1 [K04513]
* CLTA (101529669): clathrin light chain A isoform X1 [K04644]
* CLTB (101526485): clathrin light chain B isoform X1 [K04645]
* CLTCL1 (101525770): clathrin heavy chain 2 [K04646]
* CLTC (101530045): clathrin heavy chain 1 isoform X2 [K04646]
* CBL (101522794): E3 ubiquitin-protein ligase CBL [K04707; EC 2.3.2.27]
* MET (101535058): hepatocyte growth factor receptor [K05099; EC 2.7.10.1]
* CDH1 (101529529): cadherin-1 [K05689]
* CTNNA1 (101517822): catenin alpha-1 isoform X1 [K05691]
* CTNNA2 (101521248): catenin alpha-2 isoform X1 [K05691]
* CTNNA3 (101533729): catenin alpha-3 [K05691]
* ACTG1 (101518086): actin, cytoplasmic 2 [K05692]
* ACTB (101525072): actin, cytoplasmic 1 [K05692]
* VCL (101529934): vinculin isoform X1 [K05700]
* SRC (101517070): proto-oncogene tyrosine-protein kinase Src isoform X2 [K05704; EC 2.7.10.2]
* FN1 (101524206): fibronectin isoform X1 [K05717]
* ITGB1 (101516514): integrin beta-1 [K05719]
* 101532669: LOW QUALITY PROTEIN: integrin beta-1-like [K05719]
* PTK2 (101527700): focal adhesion kinase 1 isoform X21 [K05725; EC 2.7.10.2]
* BCAR1 (101522546): breast cancer anti-estrogen resistance protein 1 [K05726]
* WASF2 (101533912): wiskott-Aldrich syndrome protein family member 2 [K05748]
* WASF1 (101519420): wiskott-Aldrich syndrome protein family member 1 isoform X1 [K05753]
* ARPC5L (101517018): actin-related protein 2/3 complex subunit 5-like protein [K05754]
* ARPC5 (101518992): actin-related protein 2/3 complex subunit 5 isoform X1 [K05754]
* ARPC4 (101528933): actin-related protein 2/3 complex subunit 4 [K05755]
* ARPC3 (101533772): actin-related protein 2/3 complex subunit 3 [K05756]
* ARPC1B (101528031): actin-related protein 2/3 complex subunit 1B [K05757]
* ARPC1A (101530009): actin-related protein 2/3 complex subunit 1A [K05757]
* ARPC2 (101522008): actin-related protein 2/3 complex subunit 2 isoform X1 [K05758]
* PXN (101523218): paxillin isoform X1 [K05760]
* HCLS1 (101531148): hematopoietic lineage cell-specific protein isoform X1 [K06106]
* ILK (101516762): integrin-linked protein kinase isoform X1 [K06272; EC 2.7.11.1]
* CAV1 (101518490): caveolin-1 isoform X1 [K06278]
* SHC1 (101529134): SHC-transforming protein 1 isoform X1 [K06279]
* ITGA5 (101526395): integrin alpha-5 [K06484]
* RHOG (101523782): rho-related GTP-binding protein RhoG [K07863]
* GAB1 (101535368): GRB2-associated-binding protein 1 [K09593]
* ELMO1 (101524938): engulfment and cell motility protein 1 [K12366]
* CAV2 (101518247): caveolin-2 isoform X1 [K12958]
* CAV3 (101526057): caveolin-3 [K12959]
* DOCK1 (105941538): dedicator of cytokinesis protein 1 [K13708]
* MAD2L2 (101529567): mitotic spindle assembly checkpoint protein MAD2B [K13728]
* ARHGAP10 (101533419): rho GTPase-activating protein 10 [K13736]
* SEPTIN1 (101535934): septin 1 [K13737]
* CD2AP (101536600): CD2-associated protein [K13738]
* ARHGEF26 (101535735): rho guanine nucleotide exchange factor 26 [K13744]
* SEPTIN9 (101519880): septin-9 [K16938]
* SEPTIN12 (101521318): septin-12 isoform X1 [K16938]
* SEPTIN3 (101536347): neuronal-specific septin-3 isoform X2 [K16938]
* SEPTIN11 (101517349): septin-11 isoform X2 [K16939]
* SEPTIN6 (101523529): septin-6 isoform X1 [K16939]
* SEPTIN8 (101524561): septin-8 isoform X3 [K16939]
* SEPTIN2 (101520622): septin-2 [K16942]
* ACTR2 (101525978): actin-related protein 2 [K17260]
* SHC2 (101522080): SHC-transforming protein 2 [K17447]
* SHC3 (101522287): SHC-transforming protein 3 [K17448]
* SHC4 (101535980): SHC-transforming protein 4 [K17449]
* ACTR3 (101528569): actin-related protein 3 isoform X1 [K18584]
* ACTR3B (101534657): actin-related protein 3B [K18584]
* ELMO2 (101534228): engulfment and cell motility protein 2 [K18985]
* ELMO3 (101520252): engulfment and cell motility protein 3 [K19241]
* DNM2 (101535495): dynamin-2 [K23484; EC 3.6.5.5]
* WASL (101523307): neural Wiskott-Aldrich syndrome protein [K23612]
